Organism: Jejuibacter calystegiae. Proteins placed by automatic annotation (unreviewed entries).

Sub-pathway: N-formimidoyl-L-glutamate from L-histidine
Step 1 of 3: histidine ammonia-lyase (EC 4.3.1.3). Genes: hutH (FEM41_05095, A0A4P8YR28)
  L-histidine = trans-urocanate + NH4(+) [RHEA:21232]
Step 2 of 3: urocanate hydratase (EC 4.2.1.49). Genes: hutU (FEM41_05100, A0A4P8YHN0)
  4-imidazolone-5-propanoate = trans-urocanate + H2O [RHEA:13101]
Step 3 of 3: imidazolonepropionase (EC 3.5.2.7). Genes: hutI (FEM41_05055, A0A4V1G7B5)
  4-imidazolone-5-propanoate + H2O = N-formimidoyl-L-glutamate [RHEA:23660]

Pathway: L-histidine degradation into L-glutamate (amino-acid degradation) in Jejuibacter calystegiae.
